Molybdopterin biosynthesis in Metarhizium album ARSEF 1941

Class: Cofactor biosynthesis. Proteins placed by automatic annotation (unreviewed entries).

Member: molybdopterin synthase (EC 2.8.1.12). Genes: cnxH (MAM_02127, A0A0B2X1M2)
  2 [molybdopterin-synthase sulfur-carrier protein]-C-terminal-Gly-aminoethanethioate + cyclic pyranopterin phosphate + H2O = molybdopterin + 2 [molybdopterin-synthase sulfur-carrier protein]-C-terminal Gly-Gly + 2 H(+) [RHEA:26333]
Member: molybdopterin molybdotransferase (EC 2.10.1.1); molybdopterin adenylyltransferase (EC 2.7.7.75). Genes: MAM_04326 (A0A0B2WWY1)
  adenylyl-molybdopterin + molybdate = Mo-molybdopterin + AMP + H(+) [RHEA:35047]
  molybdopterin + ATP + H(+) = adenylyl-molybdopterin + diphosphate [RHEA:31331]
Member: molybdopterin-synthase adenylyltransferase (EC 2.7.7.80); molybdopterin synthase sulfurtransferase (EC 2.8.1.11). Genes: uba4 (MAM_03410, A0A0B2WY17)
  [molybdopterin-synthase sulfur-carrier protein]-C-terminal Gly-Gly + ATP + H(+) = [molybdopterin-synthase sulfur-carrier protein]-C-terminal Gly-Gly-AMP + diphosphate [RHEA:43616]
  [molybdopterin-synthase sulfur-carrier protein]-C-terminal Gly-Gly-AMP + S-sulfanyl-L-cysteinyl-[cysteine desulfurase] + AH2 = [molybdopterin-synthase sulfur-carrier protein]-C-terminal-Gly-aminoethanethioate + L-cysteinyl-[cysteine desulfurase] + A + AMP + 2 H(+) [RHEA:48612]
Member: cyclic pyranopterin monophosphate synthase (EC 4.6.1.17); GTP 3',8-cyclase (EC 4.1.99.22). Genes: MAM_07031 (A0A0B2WGL7)
  (8S)-3',8-cyclo-7,8-dihydroguanosine 5'-triphosphate = cyclic pyranopterin phosphate + diphosphate [RHEA:49580]
  GTP + AH2 + S-adenosyl-L-methionine = (8S)-3',8-cyclo-7,8-dihydroguanosine 5'-triphosphate + 5'-deoxyadenosine + L-methionine + A + H(+) [RHEA:49576]
